Valine, leucine and isoleucine degradation - Paracoccus marcusii
KEGG pathway pmau00280
Organism: Paracoccus marcusii (Prokaryotes > Bacteria > Alphaproteobacteria > Paracoccus)
Projected from a reference pathway through KEGG orthologs, so not all of it need apply to this organism.
Class: Metabolism > Amino acid metabolism

[Propanoyl-CoA metabolism, propanoyl-CoA => succinyl-CoA (module M00741, complete in this genome)]
(1) Propanoyl-CoA => (S)-Methylmalonyl-CoA. ATP + Propanoyl-CoA + HCO3- <=> ADP + Orthophosphate + (S)-Methylmalonyl-CoA (R01859, EC 6.4.1.3). Catalysed by propionyl-CoA carboxylase alpha subunit: accA1_1 (CP157_01525); propionyl-CoA carboxylase beta subunit: pccB (CP157_01530); acetyl-CoA/propionyl-CoA/long-chain acyl-CoA carboxylase, biotin carboxylase, biotin carboxyl carrier protein: cfiB_2 (CP157_03354).
(2) (S)-Methylmalonyl-CoA <=> (R)-Methylmalonyl-CoA. (R)-Methylmalonyl-CoA <=> (S)-Methylmalonyl-CoA (R02765, EC 5.1.99.1). Catalysed by methylmalonyl-CoA/ethylmalonyl-CoA epimerase: CP157_00896.
(3) (R)-Methylmalonyl-CoA <=> Succinyl-CoA (R00833, EC 5.4.99.2). Catalysed by methylmalonyl-CoA mutase: scpA_1 (CP157_01519).

[Leucine degradation, leucine => acetoacetate + acetyl-CoA (module M00036, partly present)]
(1) L-Leucine <=> 4-Methyl-2-oxopentanoate. L-Leucine + 2-Oxoglutarate <=> 4-Methyl-2-oxopentanoate + L-Glutamate (R01090, EC 2.6.1.42). Catalysed by branched-chain amino acid aminotransferase: ilvE_1 (CP157_00352).
(2) 4-Methyl-2-oxopentanoate + Enzyme N6-(lipoyl)lysine => [Dihydrolipoyllysine-residue (2-methylpropanoyl)transferase] S-(3-methylbutanoyl)dihydrolipoyllysine. Reaction R07601 then R07602. No gene is listed for this step.
(3) [Dihydrolipoyllysine-residue (2-methylpropanoyl)transferase] S-(3-methylbutanoyl)dihydrolipoyllysine => 3-Methylbutanoyl-CoA + Enzyme N6-(dihydrolipoyl)lysine. Reaction R04097. No gene is listed for this step.
(4) Enzyme N6-(dihydrolipoyl)lysine => Enzyme N6-(lipoyl)lysine. Enzyme N6-(dihydrolipoyl)lysine + NAD+ <=> Enzyme N6-(lipoyl)lysine + NADH + H+ (R07618, EC 1.8.1.4). Catalysed by dihydrolipoyl dehydrogenase: lpd (CP157_00988), lpd3 (CP157_01950), pdhD (CP157_03407).
(5) From the product of step 3: 3-Methylbutanoyl-CoA => 3-Methylcrotonyl-CoA. 3-Methylbutanoyl-CoA + FAD <=> 3-Methylcrotonyl-CoA + FADH2 (R04095, EC 1.3.8.4, 1.3.8.7). Catalysed by acyl-CoA dehydrogenase: bbsG (CP157_01410); isovaleryl-CoA dehydrogenase: mmgC_2 (CP157_01587).
(6) 3-Methylcrotonyl-CoA => 3-Methylglutaconyl-CoA. ATP + 3-Methylcrotonyl-CoA + HCO3- <=> ADP + Orthophosphate + 3-Methylglutaconyl-CoA (R04138, EC 6.4.1.4). Catalysed by 3-methylcrotonyl-CoA carboxylase alpha subunit: accA1_2 (CP157_01590).
(7) 3-Methylglutaconyl-CoA <=> (S)-3-Hydroxy-3-methylglutaryl-CoA. (S)-3-Hydroxy-3-methylglutaryl-CoA <=> 3-Methylglutaconyl-CoA + H2O (R02085, EC 4.2.1.18). Catalysed by methylglutaconyl-CoA hydratase: echA8_1 (CP157_01592).
(8) (S)-3-Hydroxy-3-methylglutaryl-CoA => Acetoacetate. (S)-3-Hydroxy-3-methylglutaryl-CoA <=> Acetyl-CoA + Acetoacetate (R01360, EC 4.1.3.4). Catalysed by hydroxymethylglutaryl-CoA lyase: ccl (CP157_00735), liuE (CP157_01591).

[Further reactions]
- L-Leucine <=> 4-Methyl-2-oxopentanoate. L-Leucine + H2O + NAD+ <=> 4-Methyl-2-oxopentanoate + Ammonia + NADH + H+ (R01088, EC 1.4.1.9). Catalysed by leucine dehydrogenase: ldh (CP157_01954).
- (S)-2-Methylbutanoyl-CoA => 2-Methylbut-2-enoyl-CoA. (S)-2-Methylbutanoyl-CoA + Acceptor <=> 2-Methylbut-2-enoyl-CoA + Reduced acceptor (R03172, EC 1.3.8.7). Catalysed by acyl-CoA dehydrogenase: bbsG.
- 2-Methylbut-2-enoyl-CoA => (2S,3S)-3-Hydroxy-2-methylbutanoyl-CoA. (2S,3S)-3-Hydroxy-2-methylbutanoyl-CoA <=> 2-Methylbut-2-enoyl-CoA + H2O (R04204, EC 4.2.1.17). Catalysed by 3-hydroxyacyl-CoA dehydrogenase / enoyl-CoA hydratase / 3-hydroxybutyryl-CoA epimerase: fadJ (CP157_00709).
- (2S,3S)-3-Hydroxy-2-methylbutanoyl-CoA <=> 2-Methylacetoacetyl-CoA. (2S,3S)-3-Hydroxy-2-methylbutanoyl-CoA + NAD+ <=> 2-Methylacetoacetyl-CoA + NADH + H+ (R04203, EC 1.1.1.35). Catalysed by 3-hydroxyacyl-CoA dehydrogenase / enoyl-CoA hydratase / 3-hydroxybutyryl-CoA epimerase: fadJ.
- 2-Methylacetoacetyl-CoA => Propanoyl-CoA + Acetyl-CoA. Propanoyl-CoA + Acetyl-CoA <=> CoA + 2-Methylacetoacetyl-CoA (R00927, EC 2.3.1.16). Catalysed by acetyl-CoA acyltransferase: fadA_3 (CP157_02871).
- Acetyl-CoA <=> Acetoacetyl-CoA. 2 Acetyl-CoA <=> CoA + Acetoacetyl-CoA (R00238, EC 2.3.1.16, 2.3.1.9). Catalysed by acetyl-CoA C-acetyltransferase: thlA (CP157_00191), bktB (CP157_00261), fadA_1 (CP157_00710), fadA_2 (CP157_01194), phaA (CP157_02746), fadA_3.
- 2-Methylpropanoyl-CoA => 2-Methylprop-2-enoyl-CoA. 2-Methylpropanoyl-CoA + Acceptor <=> 2-Methylprop-2-enoyl-CoA + Reduced acceptor (R02661, EC 1.3.8.7). Catalysed by acyl-CoA dehydrogenase: bbsG.
- 2-Methylprop-2-enoyl-CoA => (S)-3-Hydroxyisobutyryl-CoA. 2-Methylprop-2-enoyl-CoA + H2O <=> (S)-3-Hydroxyisobutyryl-CoA (R04224, EC 4.2.1.17). Catalysed by 3-hydroxyacyl-CoA dehydrogenase / enoyl-CoA hydratase / 3-hydroxybutyryl-CoA epimerase: fadJ.
- (S)-3-Hydroxyisobutyrate <=> (S)-Methylmalonate semialdehyde. (S)-3-Hydroxyisobutyrate + NAD+ <=> (S)-Methylmalonate semialdehyde + NADH + H+ (R05066, EC 1.1.1.31). Catalysed by 3-hydroxyisobutyrate dehydrogenase: mmsB (CP157_02075).
- (S)-Methylmalonate semialdehyde => Methylmalonate. (S)-Methylmalonate semialdehyde + NAD+ + H2O <=> Methylmalonate + NADH + H+ (R03869, EC 1.2.1.3). Catalysed by aldehyde dehydrogenase (NAD+): aldA (CP157_00569), betB_1 (CP157_01295), ald_2 (CP157_02905).
- Methylmalonate => (R)-Methylmalonyl-CoA. Methylmalonate + CoA + ATP <=> (R)-Methylmalonyl-CoA + AMP + Diphosphate (R03383, EC 6.2.1.-). Catalysed by malonyl-CoA/methylmalonyl-CoA synthetase: lcfB_5 (CP157_03346).
- 3-Methylcrotonyl-CoA <=> 3-Hydroxyisovaleryl-CoA. 3-Hydroxyisovaleryl-CoA <=> 3-Methylcrotonyl-CoA + H2O (R04137, EC 4.2.1.17). Catalysed by 3-hydroxyacyl-CoA dehydrogenase / enoyl-CoA hydratase / 3-hydroxybutyryl-CoA epimerase: fadJ.
- Acetoacetate <=> Acetoacetyl-CoA. Succinyl-CoA + Acetoacetate <=> Succinate + Acetoacetyl-CoA (R00410, EC 2.8.3.5). Catalysed by 3-oxoacid CoA-transferase subunit A: scoA (CP157_00602); 3-oxoacid CoA-transferase subunit B: scoB (CP157_00601).
- L-Valine <=> 3-Methyl-2-oxobutanoic acid. L-Valine + 2-Oxoglutarate <=> 3-Methyl-2-oxobutanoic acid + L-Glutamate (R01214, EC 2.6.1.42). Catalysed by branched-chain amino acid aminotransferase: ilvE_1.
- L-Valine <=> 3-Methyl-2-oxobutanoic acid. L-Valine + H2O + NAD+ <=> 3-Methyl-2-oxobutanoic acid + Ammonia + NADH + H+ (R01434, EC 1.4.1.9). Catalysed by leucine dehydrogenase: ldh.
- 2-Methyl-3-oxopropanoate => Propanoyl-CoA. 2-Methyl-3-oxopropanoate + CoA + NAD+ <=> Propanoyl-CoA + CO2 + NADH + H+ (R00922, EC 1.2.1.27). Catalysed by malonate-semialdehyde dehydrogenase (acetylating) / methylmalonate-semialdehyde dehydrogenase: bauC (CP157_02071).
- L-Isoleucine <=> (S)-3-Methyl-2-oxopentanoic acid. L-Isoleucine + 2-Oxoglutarate <=> (S)-3-Methyl-2-oxopentanoic acid + L-Glutamate (R02199, EC 2.6.1.42). Catalysed by branched-chain amino acid aminotransferase: ilvE_1.
- L-3-Aminoisobutanoate <=> (S)-Methylmalonate semialdehyde. L-Alanine + (S)-Methylmalonate semialdehyde <=> Pyruvate + L-3-Aminoisobutanoate (R04187, EC 2.6.1.18). Catalysed by beta-alanine--pyruvate transaminase: bauA (CP157_01712).

[Modules complete in this genome]
- Propanoyl-CoA metabolism, propanoyl-CoA => succinyl-CoA (M00741)
